IMP biosynthesis via salvage pathway in Microbacterium marinum

Class: Purine metabolism. Proteins placed by automatic annotation (unreviewed entries).

Sub-pathway: IMP from hypoxanthine
Step 1 of 1: hypoxanthine phosphoribosyltransferase (EC 2.4.2.8). Genes: BKA24_000045 (A0A7W7BMF4)
  IMP + diphosphate = hypoxanthine + 5-phospho-alpha-D-ribose 1-diphosphate [RHEA:17973]
  GMP + diphosphate = guanine + 5-phospho-alpha-D-ribose 1-diphosphate [RHEA:25424]
